MapMan bin: Protein homeostasis > ubiquitin-proteasome system > membrane-associated protein degradation > CDC48-NPL4-UFD1 chaperone complex
Species: Digitaria exilis
Database: MapMan bin assignment (PLAZA 5.0)
Identifier: 19.2.4.1
Parent bin: Protein homeostasis > ubiquitin-proteasome system > membrane-associated protein degradation
Child terms with annotated genes: Protein homeostasis > ubiquitin-proteasome system > membrane-associated protein degradation > CDC48-NPL4-UFD1 chaperone complex > platform ATPase component CDC48 (11); Protein homeostasis > ubiquitin-proteasome system > membrane-associated protein degradation > CDC48-NPL4-UFD1 chaperone complex > component UFD1 (6); Protein homeostasis > ubiquitin-proteasome system > membrane-associated protein degradation > CDC48-NPL4-UFD1 chaperone complex > component NPL4 (2)

Protein homeostasis > ubiquitin-proteasome system > membrane-associated protein degradation > CDC48-NPL4-UFD1 chaperone complex > platform ATPase component CDC48 (11):
Dexi4B01G0020960 Dexi4A01G0000560 Dexi9B01G0021630 Dexi9A01G0046940 Dexi4A01G0021710 Dexi4B01G0000660 Dexi9B01G0046210 Dexi6B01G0013260 Dexi9A01G0022230 Dexi6B01G0011350 Dexi9A01G0047450

Protein homeostasis > ubiquitin-proteasome system > membrane-associated protein degradation > CDC48-NPL4-UFD1 chaperone complex > component UFD1 (6):
Dexi1B01G0006240, Dexi1A01G0006610, Dexi7A01G0016330, Dexi5A01G0006830, Dexi5B01G0007290, Dexi7B01G0016940

Protein homeostasis > ubiquitin-proteasome system > membrane-associated protein degradation > CDC48-NPL4-UFD1 chaperone complex > component NPL4 (2):
- Dexi5A01G0016100
- Dexi5B01G0016310
